Arginine biosynthesis - Limnobacter profundi
KEGG pathway limn00220
Organism: Limnobacter profundi (Prokaryotes > Bacteria > Betaproteobacteria > Limnobacter)
Genes are placed on KEGG's reference pathway by orthology. The organism may not use every step.
Class: Metabolism > Amino acid metabolism

Ornithine biosynthesis, glutamate => ornithine (module M00028, complete in this genome):
1) L-Glutamate => N-Acetyl-L-glutamate. Acetyl-CoA + L-Glutamate <=> CoA + N-Acetyl-L-glutamate (R00259, EC 2.3.1.1). Catalysed by glutamate N-acetyltransferase / amino-acid N-acetyltransferase: argJ (HKT17_12895); amino-acid N-acetyltransferase: argA (HKT17_08200).
2) N-Acetyl-L-glutamate => N-Acetyl-L-glutamate 5-phosphate. ATP + N-Acetyl-L-glutamate <=> ADP + N-Acetyl-L-glutamate 5-phosphate (R02649, EC 2.7.2.8). Catalysed by acetylglutamate kinase: argB (HKT17_01665).
3) N-Acetyl-L-glutamate 5-phosphate => N-Acetyl-L-glutamate 5-semialdehyde. N-Acetyl-L-glutamate 5-semialdehyde + Orthophosphate + NADP+ <=> N-Acetyl-L-glutamate 5-phosphate + NADPH + H+ (R03443, EC 1.2.1.38). Catalysed by N-acetyl-gamma-glutamyl-phosphate reductase: HKT17_11535.
4) N-Acetyl-L-glutamate 5-semialdehyde => N-Acetylornithine. N-Acetylornithine + 2-Oxoglutarate <=> N-Acetyl-L-glutamate 5-semialdehyde + L-Glutamate (R02283, EC 2.6.1.11). Catalysed by acetylornithine/N-succinyldiaminopimelate aminotransferase: HKT17_11390.
5) N-Acetylornithine <=> L-Ornithine. N-Acetylornithine + L-Glutamate <=> L-Ornithine + N-Acetyl-L-glutamate (R02282, EC 2.3.1.35). Catalysed by glutamate N-acetyltransferase / amino-acid N-acetyltransferase: argJ.

Arginine biosynthesis, ornithine => arginine (module M00844, complete in this genome):
1) Carbamoyl phosphate + L-Ornithine => L-Citrulline. Carbamoyl phosphate + L-Ornithine <=> Orthophosphate + L-Citrulline (R01398, EC 2.1.3.3). Catalysed by ornithine carbamoyltransferase: argF (HKT17_11395).
2) L-Citrulline + L-Aspartate => N-(L-Arginino)succinate. ATP + L-Citrulline + L-Aspartate <=> AMP + Diphosphate + N-(L-Arginino)succinate (R01954, EC 6.3.4.5). Catalysed by argininosuccinate synthase: HKT17_11400.
3) N-(L-Arginino)succinate => L-Arginine + Fumarate. N-(L-Arginino)succinate <=> Fumarate + L-Arginine (R01086, EC 4.3.2.1). Catalysed by argininosuccinate lyase: argH (HKT17_08030).

Further reactions:
* L-Glutamine => Carbamoyl phosphate. 2 ATP + L-Glutamine + HCO3- + H2O <=> 2 ADP + Orthophosphate + L-Glutamate + Carbamoyl phosphate (R00575, EC 6.3.5.5). Catalysed by carbamoyl-phosphate synthase large subunit: carB (HKT17_03630); carbamoyl-phosphate synthase small subunit: carA (HKT17_03625).
* L-Arginine => L-Ornithine + Urea. L-Arginine + H2O <=> L-Ornithine + Urea (R00551, EC 3.5.3.1). Catalysed by arginase: rocF (HKT17_02240).
* L-Glutamate <=> Ammonia. L-Glutamate + NADP+ + H2O <=> 2-Oxoglutarate + Ammonia + NADPH + H+ (R00248, EC 1.4.1.4). Catalysed by glutamate dehydrogenase (NADP+): gdhA (HKT17_02935).
* L-Glutamine => Ammonia. L-Glutamine + H2O <=> L-Glutamate + Ammonia (R00256, EC 6.3.5.5). Catalysed by carbamoyl-phosphate synthase large subunit: carB; carbamoyl-phosphate synthase small subunit: carA.
* 2-Oxoglutarate => L-Glutamate. L-Alanine + 2-Oxoglutarate <=> Pyruvate + L-Glutamate (R00258, EC 2.6.1.2). Catalysed by alanine-synthesizing transaminase: HKT17_06265.
* 2-Oxoglutarate => L-Glutamate. L-Aspartate + 2-Oxoglutarate <=> Oxaloacetate + L-Glutamate (R00355, EC 2.6.1.1). Catalysed by aspartate aminotransferase: HKT17_05345.

Modules complete in this genome:
* Ornithine biosynthesis, glutamate => ornithine (M00028)
* Arginine biosynthesis, ornithine => arginine (M00844)
